A KEGG organism pathway
Organism: Azospira restricta (Prokaryotes > Bacteria > Betaproteobacteria > Azospira)
Derived from the reference map by orthology, which does not show that the pathway is active here.

[Genes]
- IWH25_07360: 16S ribosomal RNA [K01977]
- IWH25_09330: 16S ribosomal RNA [K01977]
- IWH25_07375: 23S ribosomal RNA [K01980]
- IWH25_09345: 23S ribosomal RNA [K01980]
- rrf (IWH25_07380): 5S ribosomal RNA [K01985]
- rrf (IWH25_09350): 5S ribosomal RNA [K01985]
- rpsA (IWH25_10035): 30S ribosomal protein S1 [K02945]
- rpsB (IWH25_13115): 30S ribosomal protein S2 [K02967]
- rpsC (IWH25_06065): 30S ribosomal protein S3 [K02982]
- rpsD (IWH25_06160): 30S ribosomal protein S4 [K02986]
- rpsD (IWH25_15795): 30S ribosomal protein S4 [K02986]
- rpsE (IWH25_06120): 30S ribosomal protein S5 [K02988]
- rpsF (IWH25_14620): 30S ribosomal protein S6 [K02990]
- rpsG (IWH25_06015): 30S ribosomal protein S7 [K02992]
- rpsH (IWH25_06105): 30S ribosomal protein S8 [K02994]
- rpsI (IWH25_07330): 30S ribosomal protein S9 [K02996]
- rpsJ (IWH25_06030): 30S ribosomal protein S10 [K02946]
- rpsK (IWH25_06155): 30S ribosomal protein S11 [K02948]
- rpsL (IWH25_06010): 30S ribosomal protein S12 [K02950]
- rpsM (IWH25_06150): 30S ribosomal protein S13 [K02952]
- rpsN (IWH25_06100): 30S ribosomal protein S14 [K02954]
- rpsO (IWH25_12160): 30S ribosomal protein S15 [K02956]
- rpsP (IWH25_17180): 30S ribosomal protein S16 [K02959]
- rpsQ (IWH25_06080): 30S ribosomal protein S17 [K02961]
- IWH25_14610: 30S ribosomal protein S18 [K02963]
- rpsS (IWH25_06055): 30S ribosomal protein S19 [K02965]
- rpsT (IWH25_08790): 30S ribosomal protein S20 [K02968]
- IWH25_00645: 30S ribosomal protein S21 [K02970]
- rplA (IWH25_05985): 50S ribosomal protein L1 [K02863]
- rplB (IWH25_06050): 50S ribosomal protein L2 [K02886]
- rplC (IWH25_06035): 50S ribosomal protein L3 [K02906]
- rplD (IWH25_06040): 50S ribosomal protein L4 [K02926]
- rplE (IWH25_06095): 50S ribosomal protein L5 [K02931]
- rplF (IWH25_06110): 50S ribosomal protein L6 [K02933]
- IWH25_14605: 50S ribosomal protein L9 [K02939]
- rplJ (IWH25_05990): 50S ribosomal protein L10 [K02864]
- rplK (IWH25_05980): 50S ribosomal protein L11 [K02867]
- rplL (IWH25_05995): 50S ribosomal protein L7/L12 [K02935]
- rplM (IWH25_07325): 50S ribosomal protein L13 [K02871]
- rplN (IWH25_06085): 50S ribosomal protein L14 [K02874]
- rplO (IWH25_06130): 50S ribosomal protein L15 [K02876]
- rplP (IWH25_06070): 50S ribosomal protein L16 [K02878]
- rplQ (IWH25_06170): 50S ribosomal protein L17 [K02879]
- rplR (IWH25_06115): 50S ribosomal protein L18 [K02881]
- rplS (IWH25_17165): 50S ribosomal protein L19 [K02884]
- rplT (IWH25_10100): 50S ribosomal protein L20 [K02887]
- rplU (IWH25_18520): 50S ribosomal protein L21 [K02888]
- rplV (IWH25_06060): 50S ribosomal protein L22 [K02890]
- rplW (IWH25_06045): 50S ribosomal protein L23 [K02892]
- rplX (IWH25_06090): 50S ribosomal protein L24 [K02895]
- IWH25_01215: 50S ribosomal protein L25/general stress protein Ctc [K02897]
- rpmA (IWH25_18525): 50S ribosomal protein L27 [K02899]
- rpmB (IWH25_17490): 50S ribosomal protein L28 [K02902]
- rpmC (IWH25_06075): 50S ribosomal protein L29 [K02904]
- rpmD (IWH25_06125): 50S ribosomal protein L30 [K02907]
- rpmE (IWH25_16905): 50S ribosomal protein L31 [K02909]
- rpmF (IWH25_13705): 50S ribosomal protein L32 [K02911]
- rpmG (IWH25_17485): 50S ribosomal protein L33 [K02913]
- rpmH (IWH25_03165): 50S ribosomal protein L34 [K02914]
- rpmI (IWH25_10095): 50S ribosomal protein L35 [K02916]
- rpmJ (IWH25_06145): 50S ribosomal protein L36 [K02919]

The pathway described above: Ribosome - Azospira restricta
KEGG pathway ares03010
Class: Genetic Information Processing > Translation
